# Cellular respiration > glycolysis > cytosolic glycolysis > phosphofructokinase activities > ATP-dependent phosphofructokinase

Organism: Sequoiadendron giganteum
Source: MapMan bin assignment (PLAZA 5.0)

Genes assigned to this bin (2):
- SEGI_13529
- SEGI_17697

Identifier: 2.1.1.1.1
Parent bin: Cellular respiration > glycolysis > cytosolic glycolysis > phosphofructokinase activities
